DUMP biosynthesis in Amanita muscaria Koide BX008

Class: Pyrimidine metabolism. Proteins placed by automatic annotation (unreviewed entries).

Sub-pathway: dUMP from dCTP (dUTP route)
Step 2 of 2: dUTP diphosphatase (EC 3.6.1.23). Genes: M378DRAFT_176957 (A0A0C2SXK8)
  dUTP + H2O = dUMP + diphosphate + H(+) [RHEA:10248]
